# Glycerolipid metabolism - Billgrantia antri
KEGG pathway hsv00561
Organism: Billgrantia antri (Prokaryotes > Bacteria > other Gammaproteobacteria > Billgrantia)
Genes are placed on KEGG's reference pathway by orthology. The organism may not use every step.
Class: Metabolism > Lipid metabolism

[Reactions]
  sn-Glycerol 3-phosphate => 1-Acyl-sn-glycerol 3-phosphate. sn-Glycerol 3-phosphate + Acyl-CoA <=> 1-Acyl-sn-glycerol 3-phosphate + CoA (R00851, EC 2.3.1.15). Catalysed by glycerol-3-phosphate O-acyltransferase: plsB (HNO53_04285).
  1-Acyl-sn-glycerol 3-phosphate => Phosphatidate. Phosphatidate + CoA <=> 1-Acyl-sn-glycerol 3-phosphate + Acyl-CoA (R02241, EC 2.3.1.51). Catalysed by 1-acyl-sn-glycerol-3-phosphate acyltransferase: HNO53_18500.
  Glycerol => sn-Glycerol 3-phosphate. ATP + Glycerol <=> ADP + sn-Glycerol 3-phosphate (R00847, EC 2.7.1.30). Catalysed by glycerol kinase: glpK (HNO53_11495).
  Acyl phosphate + sn-Glycerol 3-phosphate => 1-Acyl-sn-glycerol 3-phosphate. Acyl phosphate + sn-Glycerol 3-phosphate <=> 1-Acyl-sn-glycerol 3-phosphate + Orthophosphate (R12241, EC 2.3.1.275). Catalysed by acyl phosphate:glycerol-3-phosphate acyltransferase: plsY (HNO53_04870).
  1,2-Diacyl-sn-glycerol => Phosphatidate. ATP + 1,2-Diacyl-sn-glycerol <=> ADP + Phosphatidate (R02240, EC 2.7.1.107). Catalysed by diacylglycerol kinase (ATP): HNO53_19485.
  D-Glyceraldehyde <=> D-Glycerate. D-Glyceraldehyde + NAD+ + H2O <=> D-Glycerate + NADH + H+ (R01752, EC 1.2.1.3). Catalysed by aldehyde dehydrogenase (NAD+): HNO53_09495, HNO53_21125.
  D-Glycerate => 2-Phospho-D-glycerate. D-Glycerate + ATP <=> 2-Phospho-D-glycerate + ADP (R08572, EC 2.7.1.165). Catalysed by glycerate 2-kinase: HNO53_16735.
  Acyl-[acyl-carrier protein] => Acyl phosphate. Acyl-[acyl-carrier protein] + Orthophosphate <=> Acyl phosphate + Acyl-carrier protein (R12240, EC 2.3.1.274). Catalysed by phosphate acyltransferase: plsX (HNO53_08265).
